Organism: Homo sapiens
Evidence: text mining, prediction, high-throughput screens or automatic expansion of pathway diagrams; not curated as such by hand

Text-mined or predicted regulation:
TP53 (Cellular tumor antigen p53) regulates transcription of [this gene product] [PAZAR, DoRothEA confidence D; PMID 21394211]
Transcription factors without a cited paper, each regulates transcription of [this gene product]: CTCF, E2F4, EGR1, ETS1, FOS, FOXA1, FOXP1, HNF4A, MITF, PRDM14, STAT1, TFAP2C, ZNF263 [PAZAR, DoRothEA confidence D]; E2F1 [ENCODE-proximal]; STAT2, TEAD2 [ReMap, DoRothEA confidence D]

Intercellular roles and location: ecm, intracellular, ligand, secreted

Target: NENF
Identifier: Q9UMX5
Protein name: Neudesin